Pathway: Insect hormone biosynthesis - Lepisosteus oculatus (spotted gar)
KEGG pathway loc00981
Organism: Lepisosteus oculatus (spotted gar) (Eukaryotes > Animals > Fishes > other Actinopterygii)
The steps and any description are KEGG's general ones. This genome's genes are matched to them by orthology.
Class: Metabolism > Metabolism of terpenoids and polyketides

[Reactions]
- 2-trans,6-trans-Farnesal => Farnesoic acid. 2-trans,6-trans-Farnesal + NAD+ + H2O <=> Farnesoic acid + NADH + H+ (R08146, EC 1.2.1.3). Catalysed by aldehyde dehydrogenase (NAD+): aldh2 (102682944), 102686241, 102686446.
- Cholesterol => 7-Dehydrocholesterol. Cholesterol + Oxygen + NADH + H+ <=> 7-Dehydrocholesterol + NAD+ + 2 H2O (R11007, EC 1.14.19.21). Catalysed by cholesterol 7-desaturase: 102691906.
- Cholesterol => 7-Dehydrocholesterol. Cholesterol + Oxygen + NADPH + H+ <=> 7-Dehydrocholesterol + NADP+ + 2 H2O (R11008, EC 1.14.19.21). Catalysed by cholesterol 7-desaturase: 102691906.
